Organism: Ooceraea biroi. Proteins placed by automatic annotation (unreviewed entries).

Member: glutamate synthase (NADH) (EC 1.4.1.14). Genes: X777_16240 (A0A026VVH3)
  2 L-glutamate + NAD(+) = L-glutamine + 2-oxoglutarate + NADH + H(+) [RHEA:13753]

Pathway: nitrogen metabolism (energy metabolism) in Ooceraea biroi.
